Glycosylphosphatidylinositol-anchor biosynthesis in Allomyces macrogynus ATCC 38327

Class: Glycolipid biosynthesis. Proteins placed by automatic annotation (unreviewed entries).

Other members. Genes: AMAG_01097 (A0A0L0RXV1), AMAG_01185 (A0A0L0RY35), AMAG_01651 (A0A0L0S0C6), AMAG_02696 (A0A0L0S3G3), AMAG_18072 (A0A0L0S4Z7), AMAG_04754 (A0A0L0S5Y3), AMAG_04142 (A0A0L0S7L8), AMAG_04147 (A0A0L0S7W1), AMAG_03434 (A0A0L0S9H1), AMAG_05280 (A0A0L0SBN1), AMAG_05369 (A0A0L0SBZ0), AMAG_06072 (A0A0L0SE50), AMAG_06326 (A0A0L0SG82), AMAG_07290 (A0A0L0SHV7), AMAG_08195 (A0A0L0SKR4), AMAG_09303 (A0A0L0SP26), AMAG_10558 (A0A0L0SV44), AMAG_12729 (A0A0L0T1F7), AMAG_14068 (A0A0L0T3Y0), AMAG_14693 (A0A0L0T752)
